Protein biosynthesis > organelle machinery > plastidial ribosome > large ribosomal subunit proteome > component psRPL27
Zoysia japonica ssp. nagirizaki, MapMan bin assignment (PLAZA 5.0)

Identifier: 17.7.2.1.23
Parent bin: Protein biosynthesis > organelle machinery > plastidial ribosome > large ribosomal subunit proteome

Genes assigned to this bin (2):
- Zjn_sc00009.1.g02260.1.sm.mkhc
- Zjn_sc00034.1.g02660.1.sm.mkhc
